Organism: Listeria innocua Clip11262, genome GCF_000195795.1 (Bacilli); 10 of 16 orthologous groups of one pathway present.

- RpoA, DNA-directed RNA polymerase, alpha subunit/40 kD subunit (COG0202): LIN_RS14290 (WP_003723676.1, 314 aa)
- RpoB, DNA-directed RNA polymerase, beta subunit/140 kD subunit (COG0085): LIN_RS01520 (WP_010990308.1, 1184 aa)
- RpoC, DNA-directed RNA polymerase, beta' subunit/160 kD subunit (COG0086): LIN_RS01525 (WP_010990309.1, 1201 aa)
- RpoD, DNA-directed RNA polymerase, sigma subunit (sigma70/sigma32) (COG0568): LIN_RS07600 (WP_003730430.1, 374 aa)
- RpoE, DNA-directed RNA polymerase specialized sigma subunit, sigma24 family (COG1595): LIN_RS01470 (WP_010990305.1, 201 aa), LIN_RS02320 (WP_010990413.1, 182 aa), LIN_RS12330 (WP_010991160.1, 190 aa)
- RpoE, DNA-directed RNA polymerase, delta subunit (COG3343): LIN_RS13995 (WP_003728401.1, 178 aa)
- RpoEps, DNA-dependent RNA polymerase auxiliary subunit epsilon (COG5503): LIN_RS05245 (WP_003722652.1, 69 aa)
- RpoN, DNA-directed RNA polymerase specialized sigma subunit, sigma54 homolog (COG1508): LIN_RS13220 (WP_003763875.1, 447 aa)
- RpoZ, DNA-directed RNA polymerase, subunit K/omega (COG1758): LIN_RS09995 (WP_003762944.1, 67 aa)
- FliA, DNA-directed RNA polymerase specialized sigma subunit (COG1191): LIN_RS04570 (WP_010990669.1, 259 aa)
Not found in this genome: RpoF (COG1460), RPB5 (COG2012), RPB7 (COG1095), RPB9 (COG1594), RPB11 (COG1761), RPC10 (COG1996)

Pathway or system: RNA polymerase.
